7,8-dihydroneopterin triphosphate biosynthesis in Tetrahymena thermophila SB210

Class: Cofactor biosynthesis. Proteins placed by automatic annotation (unreviewed entries).

Sub-pathway: 7,8-dihydroneopterin triphosphate from GTP
Step 1 of 1: GTP cyclohydrolase I (EC 3.5.4.16). Genes: TTHERM_00425960 (Q23AG3)
  GTP + H2O = 7,8-dihydroneopterin 3'-triphosphate + formate + H(+) [RHEA:17473]
